Pathway: Phosphonate and phosphinate metabolism - Hoeflea alexandrii
KEGG pathway hoax00440
Organism: Hoeflea alexandrii (Prokaryotes > Bacteria > Alphaproteobacteria > Hoeflea)
Projected from a reference pathway through KEGG orthologs, so not all of it need apply to this organism.
Only part of this genome's gene assignments is listed here.
Class: Metabolism > Metabolism of other amino acids

[Reactions]
  Methylphosphonate => alpha-D-Ribose 1-methylphosphonate 5-triphosphate. ATP + Methylphosphonate <=> alpha-D-Ribose 1-methylphosphonate 5-triphosphate + Adenine (R10185, EC 2.7.8.37). Catalysed by alpha-D-ribose 1-methylphosphonate 5-triphosphate synthase subunit PhnL: phnL (ABWH89_12545); alpha-D-ribose 1-methylphosphonate 5-triphosphate synthase subunit PhnH: phnH (ABWH89_12525); alpha-D-ribose 1-methylphosphonate 5-triphosphate synthase subunit PhnG: phnG (ABWH89_12520).
  alpha-D-Ribose 1-methylphosphonate 5-triphosphate => alpha-D-Ribose 1-methylphosphonate 5-phosphate. alpha-D-Ribose 1-methylphosphonate 5-triphosphate + H2O <=> alpha-D-Ribose 1-methylphosphonate 5-phosphate + Diphosphate (R10186, EC 3.6.1.63). Catalysed by alpha-D-ribose 1-methylphosphonate 5-triphosphate diphosphatase: ABWH89_12585.
